DNA replication in Halomonas daqiaonensis

Class: Genetic information processing. Proteins placed by automatic annotation (unreviewed entries).

Member: ribonucleoside-diphosphate reductase (EC 1.17.4.1). Genes: SAMN04488129_11281 (A0A1H7RG11), SAMN04488129_11280 (A0A1H7RGD9)
  a 2'-deoxyribonucleoside 5'-diphosphate + [thioredoxin]-disulfide + H2O = a ribonucleoside 5'-diphosphate + [thioredoxin]-dithiol [RHEA:23252]
